Organism: Homo sapiens
Evidence: text mining, prediction, high-throughput screens or automatic expansion of pathway diagrams; not curated as such by hand

Text-mined or predicted regulation:
Transcription factors without a cited paper, each regulates transcription of [this gene product]: CTCF, E2F4, EGR1, ETS1, FOS, FOXP1, TFAP2C [PAZAR, DoRothEA confidence D]; TGIF2 [ReMap, DoRothEA confidence D]; USF1 [ENCODE-proximal]

Target: WDR6
Identifier: Q9NNW5
Protein name: tRNA (34-2'-O)-methyltransferase regulator WDR6